A KEGG organism pathway
Organism: Metarhizium robertsii (Eukaryotes > Fungi > Ascomycetes > Sordariomycetes)
Derived from the reference map by orthology, which does not show that the pathway is active here.

## Interactions and regulation (reference wiring, genes placed by orthology)
- MAA_00760 [RAB5B] binds MAA_07417 [PIK3C3].

## Genes
- MAA_06253: Longin [K08517]
- MAA_04138: guanine nucleotide exchange factor Vps9 [K20131]
- MAA_00760: secretion-related small GTPase [K07888]
- MAA_07417: phosphatidylinositol 3-kinase [K00914; EC 2.7.1.137]
- MAA_02152: VHS domain-containing protein [K12182]
- MAA_01535: vacuolar ATP synthase catalytic subunit [K02145; EC 7.1.2.2]
- MAA_01860: vacuolar ATP synthase subunit
- MAA_10047: V-type ATPase [K02147]
- MAA_00213: vacuolar H+-ATPase V1 sector, subunit [K02148]

Name of this pathway: Phagosome - Metarhizium robertsii
KEGG pathway maj04145
Class: Cellular Processes > Transport and catabolism
